MapMan bin: Vesicle trafficking > retrograde trafficking > protein cargo receptor activities > cargo receptor (ERV-A)
Species: Physcomitrium patens
Database: MapMan bin assignment (MapMan store resource 542)
Identifier: 22.2.2.1
Parent bin: Vesicle trafficking > retrograde trafficking > protein cargo receptor activities

Genes assigned to this bin (5):
- pp3c16_11750v3.1
- pp3c16_11760v3.1
- pp3c1_7080v3.1
- pp3c27_4710v3.1
- pp3c5_2580v3.1
